Organism: Acinetobacter guerrae. Proteins placed by automatic annotation (unreviewed entries).

Other members. Genes: lspA (D7V21_09855, A0A3A8EW88)

Pathway: lipoprotein biosynthesis (signal peptide cleavage) (protein modification) in Acinetobacter guerrae.
